Pathway: Taurine and hypotaurine metabolism - Anatilimnocola aquadivae NA78
KEGG pathway aaqd00430
Organism: Anatilimnocola aquadivae NA78
Projected from a reference pathway through KEGG orthologs, so not all of it need apply to this organism.
Only part of this genome's gene assignments is listed here.
Class: Metabolism > Metabolism of other amino acids

Reactions:
- Acetyl-CoA <=> Acetyl phosphate. Acetyl-CoA + Orthophosphate <=> CoA + Acetyl phosphate (R00230, EC 2.3.1.8). Catalysed by putative phosphotransacetylase: pduL (NA78x_004813).
